# Pantothenate and CoA biosynthesis - Thiomicrorhabdus sediminis
KEGG pathway thig00770
Organism: Thiomicrorhabdus sediminis (Prokaryotes > Bacteria > other Gammaproteobacteria > Thiomicrorhabdus)
The steps and any description are KEGG's general ones. This genome's genes are matched to them by orthology.
Class: Metabolism > Metabolism of cofactors and vitamins

Coenzyme A biosynthesis, pantothenate => CoA (module M00120, complete in this genome)
(1) Pantothenate => D-4'-Phosphopantothenate. ATP + Pantothenate <=> ADP + D-4'-Phosphopantothenate (R03018, EC 2.7.1.33). Catalysed by type III pantothenate kinase: FE785_09920.
(2) D-4'-Phosphopantothenate => (R)-4'-Phosphopantothenoyl-L-cysteine. CTP + D-4'-Phosphopantothenate + L-Cysteine <=> CMP + Diphosphate + (R)-4'-Phosphopantothenoyl-L-cysteine (R04231, EC 6.3.2.5). Catalysed by phosphopantothenoylcysteine decarboxylase / phosphopantothenate---cysteine ligase: coaBC (FE785_09790).
(3) (R)-4'-Phosphopantothenoyl-L-cysteine => Pantetheine 4'-phosphate. (R)-4'-Phosphopantothenoyl-L-cysteine <=> Pantetheine 4'-phosphate + CO2 (R03269, EC 4.1.1.36). Catalysed by phosphopantothenoylcysteine decarboxylase / phosphopantothenate---cysteine ligase: coaBC.
(4) Pantetheine 4'-phosphate <=> Dephospho-CoA. ATP + Pantetheine 4'-phosphate <=> Diphosphate + Dephospho-CoA (R03035, EC 2.7.7.3). Catalysed by pantetheine-phosphate adenylyltransferase: coaD (FE785_09860).
(5) Dephospho-CoA => CoA. ATP + Dephospho-CoA <=> ADP + CoA (R00130, EC 2.7.1.24). Catalysed by dephospho-CoA kinase: FE785_08195.

Pantothenate biosynthesis, valine/L-aspartate => pantothenate (module M00119, partly present)
(1) L-Valine <=> 3-Methyl-2-oxobutanoic acid. L-Valine + 2-Oxoglutarate <=> 3-Methyl-2-oxobutanoic acid + L-Glutamate (R01214, EC 2.6.1.42). Catalysed by branched-chain amino acid aminotransferase: FE785_08745.
(2) 3-Methyl-2-oxobutanoic acid => 2-Dehydropantoate. 5,10-Methylenetetrahydrofolate + 3-Methyl-2-oxobutanoic acid + H2O <=> Tetrahydrofolate + 2-Dehydropantoate (R01226, EC 2.1.2.11). Catalysed by 3-methyl-2-oxobutanoate hydroxymethyltransferase: panB (FE785_07665).
(3) 2-Dehydropantoate <=> (R)-Pantoate. Reaction R02472. No gene is listed for this step.
(4) New starting compound: L-Aspartate => beta-Alanine. L-Aspartate <=> beta-Alanine + CO2 (R00489, EC 4.1.1.11). Catalysed by aspartate 1-decarboxylase: FE785_07645.
(5) (R)-Pantoate + beta-Alanine => Pantothenate. ATP + (R)-Pantoate + beta-Alanine <=> AMP + Diphosphate + Pantothenate (R02473, EC 6.3.2.1). Catalysed by pantoate--beta-alanine ligase: FE785_07660.

Further reactions
CoA + Apo-[acyl-carrier protein] => Acyl-carrier protein + Adenosine 3',5'-bisphosphate. CoA + Apo-[acyl-carrier protein] <=> Adenosine 3',5'-bisphosphate + Acyl-carrier protein (R01625, EC 2.7.8.7). Catalysed by holo-[acyl-carrier protein] synthase: FE785_04830.
Pyruvate => (S)-2-Acetolactate. (S)-2-Acetolactate + CO2 <=> 2 Pyruvate (R00226, EC 2.2.1.6). Catalysed by acetolactate synthase I/II/III large subunit: FE785_00170, FE785_07995, FE785_09040; acetolactate synthase I/III small subunit: ilvN (FE785_07990).
(S)-2-Acetolactate => (R)-2,3-Dihydroxy-3-methylbutanoate. (R)-2,3-Dihydroxy-3-methylbutanoate + NADP+ <=> (S)-2-Acetolactate + NADPH + H+ (R04439, EC 1.1.1.86). Catalysed by ketol-acid reductoisomerase: ilvC (FE785_07985).
(R)-2,3-Dihydroxy-3-methylbutanoate => 3-Methyl-2-oxobutanoic acid. (R)-2,3-Dihydroxy-3-methylbutanoate <=> 3-Methyl-2-oxobutanoic acid + H2O (R04441, EC 4.2.1.9). Catalysed by dihydroxy-acid dehydratase: ilvD (FE785_08155).
Pantetheine => Pantetheine 4'-phosphate. ATP + Pantetheine <=> ADP + Pantetheine 4'-phosphate (R02971, EC 2.7.1.33). Catalysed by type III pantothenate kinase: FE785_09920.
N-((R)-Pantothenoyl)-L-cysteine => (R)-4'-Phosphopantothenoyl-L-cysteine. ATP + N-((R)-Pantothenoyl)-L-cysteine <=> ADP + (R)-4'-Phosphopantothenoyl-L-cysteine (R04391, EC 2.7.1.33). Catalysed by type III pantothenate kinase: FE785_09920.

Modules complete in this genome
Valine/isoleucine biosynthesis, pyruvate => valine / 2-oxobutanoate => isoleucine (M00019)
Coenzyme A biosynthesis, pantothenate => CoA (M00120)
